MapMan bin: Protein biosynthesis > ribosome biogenesis > rRNA biosynthesis > ITS1 rRNA removal
Species: Utricularia gibba
Database: MapMan bin assignment (PLAZA 5.0)
Identifier: 17.1.1.8
Parent bin: Protein biosynthesis > ribosome biogenesis > rRNA biosynthesis
Child terms with annotated genes: Protein biosynthesis > ribosome biogenesis > rRNA biosynthesis > ITS1 rRNA removal > assembly factor (BRX1) (1); Protein biosynthesis > ribosome biogenesis > rRNA biosynthesis > ITS1 rRNA removal > pre-rRNA cleavage factor (SLX9) (2); Protein biosynthesis > ribosome biogenesis > rRNA biosynthesis > ITS1 rRNA removal > pre-rRNA processing endonuclease (NOB1) (1)

Protein biosynthesis > ribosome biogenesis > rRNA biosynthesis > ITS1 rRNA removal > assembly factor (BRX1) (1):
- unitig_0.g2416

Protein biosynthesis > ribosome biogenesis > rRNA biosynthesis > ITS1 rRNA removal > pre-rRNA cleavage factor (SLX9) (2):
- unitig_94.g28296
- unitig_94.g28309

Protein biosynthesis > ribosome biogenesis > rRNA biosynthesis > ITS1 rRNA removal > pre-rRNA processing endonuclease (NOB1) (1):
unitig_37.g12250
